Urea cycle in Caloenas nicobarica

Class: Nitrogen metabolism. Proteins placed by automatic annotation (unreviewed entries).

Sub-pathway: (N(omega)-L-arginino)succinate from L-aspartate and L-citrulline
Step 1 of 1: argininosuccinate synthase (EC 6.3.4.5). Genes: Ass1 (CALNIC_R00545, A0A7K6T7E7)
  L-citrulline + L-aspartate + ATP = 2-(N(omega)-L-arginino)succinate + AMP + diphosphate + H(+) [RHEA:10932]
